Organism: Manihot esculenta
Source: MapMan bin assignment (MapMan store resource 540)

Genes assigned to this bin (5):
LOC110619654, LOC110624763, manes.02g044800, LOC110629672, LOC110621410

MapMan bin: Protein homeostasis > proteolysis > serine-type peptidase activities > chloroplast Clp-type protease complex > non-proteolytic core component ClpR
Identifier: 19.4.2.9.2
Parent bin: Protein homeostasis > proteolysis > serine-type peptidase activities > chloroplast Clp-type protease complex
